Organism: Castellaniella defragrans 65Phen. Proteins placed by automatic annotation (unreviewed entries).

Sub-pathway: UDP-alpha-D-glucuronate from UDP-alpha-D-glucose
Step 1 of 1: UDP-glucose 6-dehydrogenase (EC 1.1.1.22). Genes: BN940_13456 (W8X9N6), BN940_15006 (W8X9U7)
  UDP-alpha-D-glucose + 2 NAD(+) + H2O = UDP-alpha-D-glucuronate + 2 NADH + 3 H(+) [RHEA:23596]

Pathway: UDP-alpha-D-glucuronate biosynthesis (nucleotide-sugar biosynthesis) in Castellaniella defragrans 65Phen.
